A KEGG organism pathway
Organism: Pseudomonas entomophila (Prokaryotes > Bacteria > other Gammaproteobacteria > Pseudomonas)
Derived from the reference map by orthology, which does not show that the pathway is active here.

Reaction sequence 1
1. Phosphatidate => CDP-diacylglycerol. CTP + Phosphatidate <=> Diphosphate + CDP-diacylglycerol (R01799, EC 2.7.7.41). Catalysed by phosphatidate cytidylyltransferase: PSEEN0705, cdsA (PSEEN4215).
2. CDP-diacylglycerol => Phosphatidylserine. CDP-diacylglycerol + L-Serine <=> CMP + Phosphatidylserine (R01800, EC 2.7.8.8). Catalysed by CDP-diacylglycerol---serine O-phosphatidyltransferase: PSEEN4708.
3. Phosphatidylserine => Phosphatidylethanolamine. Phosphatidylserine <=> Phosphatidylethanolamine + CO2 (R02055, EC 4.1.1.65). Catalysed by phosphatidylserine decarboxylase: psd (PSEEN4961).

Further reactions
1,2-Diacyl-sn-glycerol => Phosphatidate. ATP + 1,2-Diacyl-sn-glycerol <=> ADP + Phosphatidate (R02240, EC 2.7.1.107). Catalysed by diacylglycerol kinase (ATP): dgkA (PSEEN4121).
sn-Glycero-3-phosphocholine => sn-Glycerol 3-phosphate + Choline. sn-Glycero-3-phosphocholine + H2O <=> Choline + sn-Glycerol 3-phosphate (R01030, EC 3.1.4.46). Catalysed by glycerophosphoryl diester phosphodiesterase: PSEEN3710, PSEEN4329.
sn-Glycerol 3-phosphate <=> Glycerone phosphate. sn-Glycerol 3-phosphate + NAD+ <=> Glycerone phosphate + NADH + H+ (R00842, EC 1.1.1.94). Catalysed by glycerol-3-phosphate dehydrogenase (NAD(P)+): gpsA (PSEEN3618).
1-Acyl-sn-glycerol 3-phosphate => Phosphatidate. Phosphatidate + CoA <=> 1-Acyl-sn-glycerol 3-phosphate + Acyl-CoA (R02241, EC 2.3.1.51). Catalysed by 1-acyl-sn-glycerol-3-phosphate acyltransferase: hdtS (PSEEN0014), PSEEN1546.
sn-Glycerol 3-phosphate <=> Glycerone phosphate. sn-Glycerol 3-phosphate + NADP+ <=> Glycerone phosphate + NADPH + H+ (R00844, EC 1.1.1.94). Catalysed by glycerol-3-phosphate dehydrogenase (NAD(P)+): gpsA.
sn-Glycerol 3-phosphate <=> Glycerone phosphate. sn-Glycerol 3-phosphate + FAD <=> Glycerone phosphate + FADH2 (R00848, EC 1.1.5.3). Catalysed by glycerol-3-phosphate dehydrogenase: glpD (PSEEN1195).
sn-Glycerol 3-phosphate => 1-Acyl-sn-glycerol 3-phosphate. sn-Glycerol 3-phosphate + Acyl-CoA <=> 1-Acyl-sn-glycerol 3-phosphate + CoA (R00851, EC 2.3.1.15). Catalysed by glycerol-3-phosphate O-acyltransferase: plsB (PSEEN4236).
sn-Glycerol 3-phosphate => 1-Acyl-sn-glycerol 3-phosphate. Acyl phosphate + sn-Glycerol 3-phosphate <=> 1-Acyl-sn-glycerol 3-phosphate + Orthophosphate (R12241, EC 2.3.1.275). Catalysed by acyl phosphate:glycerol-3-phosphate acyltransferase: conserved hypothetical protein (PSEEN0418).
Ethanolamine <=> Acetaldehyde. Ethanolamine <=> Acetaldehyde + Ammonia (R00749, EC 4.3.1.7). Catalysed by ethanolamine ammonia-lyase large subunit: eutB (PSEEN0632); ethanolamine ammonia-lyase small subunit: PSEEN0631.
sn-Glycero-3-phosphoethanolamine => Ethanolamine + sn-Glycerol 3-phosphate. sn-Glycero-3-phosphoethanolamine + H2O <=> Ethanolamine + sn-Glycerol 3-phosphate (R01470, EC 3.1.4.46). Catalysed by glycerophosphoryl diester phosphodiesterase: PSEEN3710, PSEEN4329.
CDP-diacylglycerol => Phosphatidylglycerophosphate. CDP-diacylglycerol + sn-Glycerol 3-phosphate <=> CMP + Phosphatidylglycerophosphate (R01801, EC 2.7.8.5). Catalysed by CDP-diacylglycerol---glycerol-3-phosphate 3-phosphatidyltransferase: pgsA (PSEEN3448).
Phosphatidylglycerophosphate => Phosphatidylglycerol. Phosphatidylglycerophosphate + H2O <=> Phosphatidylglycerol + Orthophosphate (R02029, EC 3.1.3.27). Catalysed by phosphatidylglycerophosphatase A: pgpA (PSEEN0594).
Phosphatidylglycerol => Cardiolipin. 2 Phosphatidylglycerol <=> Cardiolipin + Glycerol (R07390, EC 2.7.8.-). Catalysed by cardiolipin synthase A/B: PSEEN1142, PSEEN3080, cls (PSEEN5517).
Phosphatidylglycerol => Cardiolipin. Phosphatidylglycerol + Phosphatidylethanolamine <=> Cardiolipin + Ethanolamine (R11062, EC 2.7.8.-). Catalysed by cardiolipin synthase C: PSEEN5422.

Other genes on the map
conserved hypothetical protein (PSEEN0278): putative signal peptide [K21830; EC 3.1.3.75]

This pathway is Glycerophospholipid metabolism - Pseudomonas entomophila.
KEGG pathway pen00564
Class: Metabolism > Lipid metabolism

Modules complete in this genome
Phosphatidylethanolamine (PE) biosynthesis, PA => PS => PE (M00093)
